16S rRNA modification in Companilactobacillus alimentarius DSM 20249

Genome GCF_002849895.1 (Bacilli); 11 of 16 orthologous groups present.

- RsmA, 16S rRNA A1518 and A1519 N6-dimethyltransferase RsmA/KsgA/DIM1 (COG0030; EC 2.1.1.182): LA20249_RS06360 (WP_057738370.1, 293 aa)
  adenosine(1518)/adenosine(1519) in 16S rRNA + 4 S-adenosyl-L-methionine = N(6)-dimethyladenosine(1518)/N(6)-dimethyladenosine(1519) in 16S rRNA + 4 S-adenosyl-L-homocysteine + 4 H(+)
- RsmB, 16S rRNA C967 or C1407 C5-methylase, RsmB/RsmF family (COG0144; EC 2.1.1.176): LA20249_RS03095 (WP_057739698.1, 450 aa), LA20249_RS04070 (WP_057740114.1, 442 aa)
  cytidine(967) in 16S rRNA + S-adenosyl-L-methionine = 5-methylcytidine(967) in 16S rRNA + S-adenosyl-L-homocysteine + H(+)
- RsmC, 16S rRNA G1207 or 23S rRNA G1835 methylase RsmC/RlmG (COG2813; EC 2.1.1.172;EC 2.1.1.174): LA20249_RS11055 (WP_057739092.1, 200 aa)
  guanosine(1207) in 16S rRNA + S-adenosyl-L-methionine = N(2)-methylguanosine(1207) in 16S rRNA + S-adenosyl-L-homocysteine + H(+); guanosine(1835) in 23S rRNA + S-adenosyl-L-methionine = N(2)-methylguanosine(1835) in 23S rRNA + S-adenosyl-L-homocysteine + H(+)
- RsmD, 16S rRNA G966 N2-methylase RsmD (COG0742; EC 2.1.1.171): LA20249_RS01825 (WP_057739325.1, 184 aa)
  guanosine(966) in 16S rRNA + S-adenosyl-L-methionine = N(2)-methylguanosine(966) in 16S rRNA + S-adenosyl-L-homocysteine + H(+)
- RsmE, 16S rRNA U1498 N3-methylase RsmE (COG1385; EC 2.1.1.193): LA20249_RS03320 (WP_057739784.1, 249 aa)
  uridine(1498) in 16S rRNA + S-adenosyl-L-methionine = N(3)-methyluridine(1498) in 16S rRNA + S-adenosyl-L-homocysteine + H(+)
- RsmG, 16S rRNA G527 N7-methylase RsmG (COG0357; EC 2.1.1.170): LA20249_RS08065 (WP_057737436.1, 241 aa)
  guanosine(527) in 16S rRNA + S-adenosyl-L-methionine = N(7)-methylguanosine(527) in 16S rRNA + S-adenosyl-L-homocysteine
- RmsH, 16S rRNA C1402 N4-methylase RsmH (COG0275; EC 2.1.1.199): LA20249_RS01630 (WP_057739290.1, 316 aa)
  cytidine(1402) in 16S rRNA + S-adenosyl-L-methionine = N(4)-methylcytidine(1402) in 16S rRNA + S-adenosyl-L-homocysteine + H(+)
- RsmI, 16S rRNA C1402 (ribose-2'-O) methylase RsmI (COG0313; EC 2.1.1.198): LA20249_RS11115 (WP_057739081.1, 290 aa)
  cytidine(1402) in 16S rRNA + S-adenosyl-L-methionine = 2'-O-methylcytidine(1402) in 16S rRNA + S-adenosyl-L-homocysteine + H(+)
- RimM, 16S rRNA maturation factor RimM (COG0806): LA20249_RS03960 (WP_057740151.1, 171 aa)
- RsuA, 16S rRNA U516 or 23S rRNA U2605 pseudouridylate synthase RsuA (COG1187; EC 5.4.99.19): LA20249_RS02370 (WP_057739434.1, 241 aa)
  uridine(516) in 16S rRNA = pseudouridine(516) in 16S rRNA
- YbeY, 16S rRNA maturation RNase YbeY (COG0319): LA20249_RS03235 (WP_057739752.1, 156 aa)
Not found in this genome: IMP4 (COG2136), Nop10 (COG2260), Tsr3 (COG2042), GAR1 (COG3277), RlmE (COG0293)
